# Secondary metabolism > terpenoids > methylerythritol phosphate (MEP) pathway

Organism: Marchantia polymorpha
Source: MapMan bin assignment (MapMan store resource 538)

Secondary metabolism > terpenoids > methylerythritol phosphate (MEP) pathway > 1-deoxy-d-xylulose 5-phosphate import (1):
mapoly0152s0012

Secondary metabolism > terpenoids > methylerythritol phosphate (MEP) pathway > 1-deoxy-D-xylulose 5-phosphate synthase (DXS) (2):
- mapoly0070s0009
- mapoly0015s0196

Secondary metabolism > terpenoids > methylerythritol phosphate (MEP) pathway > 1-deoxy-D-xylulose 5-phosphate reductase (DXR) (2):
- mapoly0064s0074
- mapoly0034s0078

Secondary metabolism > terpenoids > methylerythritol phosphate (MEP) pathway > 4-diphosphocytidyl-2-C-methyl-D-erythritol synthase (1):
mapoly0006s0146

Secondary metabolism > terpenoids > methylerythritol phosphate (MEP) pathway > 4-diphosphocytidyl-2-C-methyl-D-erythritol kinase (1):
- mapoly0033s0031

Secondary metabolism > terpenoids > methylerythritol phosphate (MEP) pathway > 2-C-methyl-D-erythritol 2,4-cyclodiphosphate synthase (1):
mapoly0107s0035

Secondary metabolism > terpenoids > methylerythritol phosphate (MEP) pathway > 4-hydroxy-3-methylbut-2-enyl diphosphate synthase (1):
mapoly0048s0084

Secondary metabolism > terpenoids > methylerythritol phosphate (MEP) pathway > 4-hydroxy-3-methylbut-2-enyl diphosphate reductase (1):
- mapoly0048s0083

Identifier: 9.1.2
Parent bin: Secondary metabolism > terpenoids
Child terms with annotated genes: Secondary metabolism > terpenoids > methylerythritol phosphate (MEP) pathway > 1-deoxy-d-xylulose 5-phosphate import (1); Secondary metabolism > terpenoids > methylerythritol phosphate (MEP) pathway > 1-deoxy-D-xylulose 5-phosphate synthase (DXS) (2); Secondary metabolism > terpenoids > methylerythritol phosphate (MEP) pathway > 1-deoxy-D-xylulose 5-phosphate reductase (DXR) (2); Secondary metabolism > terpenoids > methylerythritol phosphate (MEP) pathway > 4-diphosphocytidyl-2-C-methyl-D-erythritol synthase (1); Secondary metabolism > terpenoids > methylerythritol phosphate (MEP) pathway > 4-diphosphocytidyl-2-C-methyl-D-erythritol kinase (1); Secondary metabolism > terpenoids > methylerythritol phosphate (MEP) pathway > 2-C-methyl-D-erythritol 2,4-cyclodiphosphate synthase (1); Secondary metabolism > terpenoids > methylerythritol phosphate (MEP) pathway > 4-hydroxy-3-methylbut-2-enyl diphosphate synthase (1); Secondary metabolism > terpenoids > methylerythritol phosphate (MEP) pathway > 4-hydroxy-3-methylbut-2-enyl diphosphate reductase (1)
